Organism: Physcomitrium patens
Source: MapMan bin assignment (PLAZA 5.0)

Genes assigned to this bin (1):
- LOC112276886 (tRNA (guanine-N(7)-)-methyltransferase)

MapMan bin: RNA processing > RNA modification > tRNA methylation > TRM8-TRM82 tRNA guanosine-methyltransferase complex > component TRM8
Identifier: 16.5.7.3.1
Parent bin: RNA processing > RNA modification > tRNA methylation > TRM8-TRM82 tRNA guanosine-methyltransferase complex
